Gut microbiome atlas model msp_0920: Valine, leucine and isoleucine biosynthesis
Organism: unclassified Prevotellaceae (metagenomic species pangenome msp_0920)
12 reactions.
The model file names no subsystems; reactions are grouped by the subsystem or pathway that their identifiers have in BiGG, VMH, KEGG or MetaCyc, so a group may be only a fragment of its pathway.

reaction | equation | compartment | EC | gene rule | PMID
rxn00735 | NADH + CO2 + 2-Oxobutyrate <=> NAD + D-erythro-3-Methylmalate | cytosol | 1.1.1.85 | - | -
rxn02751 | H2O + Citraconate <=> D-erythro-3-Methylmalate | cytosol | - | - | -
rxn00902: 3-Carboxy-3-hydroxy-4-methylpentanoate 3-methyl-2-oxobutanoate-lyase | H2O + Acetyl-CoA + 3-Methyl-2-oxobutanoate => CoA + H+ + 2-Isopropylmalate | cytosol | 2.3.3.13, 4.1.3.12 | - | -
rxn02789: 2-Isopropylmalate hydro-lyase | 2-Isopropylmalate <=> H2O + 2-Isopropylmaleate | cytosol | 4.2.1.33 | - | -
rxn02811: 3-Isopropylmalate hydro-lyase | 3-Isopropylmalate <=> H2O + 2-Isopropylmaleate | cytosol | 4.2.1.33 | - | -
rxn02749: (R)-2-Methylmalate hydro-lyase | D-Citramalate <=> H2O + Citraconate | cytosol | 4.2.1.35 | - | -
rxn03062: 3-Isopropylmalate:NAD+ oxidoreductase | NAD + 3-Isopropylmalate <=> NADH + H+ + 2-isopropyl-3-oxosuccinate | cytosol | 1.1.1.85 | - | -
rxn03068: (R)-2,3-Dihydroxy-3-methylbutanoate:NADP+ oxidoreductase | NADPH + H+ + 2-Oxo-3-hydroxyisovalerate => NADP + 2,3-Dihydroxy-isovalerate | cytosol | 1.1.1.86 | - | -
rxn08043: 2-aceto-2-hydroxybutanoate synthase | Pyruvate + H+ + 2-Oxobutyrate => CO2 + 2-Aceto-2-hydroxybutanoate | cytosol | 4.1.3.18 | - | -
rxn03436: (S)-2-Aceto-2-hydroxybutanoate:NADP+ oxidoreductase (isomerizing) | 2-Aceto-2-hydroxybutanoate <=> (R)-3-Hydroxy-3-methyl-2-oxopentanoate | cytosol | 1.1.1.86, 5.4.99.3 | - | -
rxn03435: (R)-2,3-Dihydroxy-3-methylpentanoate:NADP+ oxidoreductase | NADPH + H+ + (R)-3-Hydroxy-3-methyl-2-oxopentanoate => NADP + 2,3-Dihydroxy-3-methylvalerate | cytosol | 1.1.1.86 | - | -
rxn03437: (R)-2,3-Dihydroxy-3-methylpentanoate hydro-lyase | 2,3-Dihydroxy-3-methylvalerate => H2O + 3MOP | cytosol | 4.2.1.9 | - | -